A KEGG organism pathway
Organism: Gossypium hirsutum (upland cotton) (Eukaryotes > Plants > Eudicots > Mallow family)
Genes are placed on KEGG's reference pathway by orthology. The organism may not use every step.

## Reaction sequence 1
1) UDP-glucose => UDP-4-dehydro-6-deoxy-D-glucose. UDP-glucose <=> UDP-4-dehydro-6-deoxy-D-glucose + H2O (R00293, EC 4.2.1.76). Catalysed by UDP-glucose 4,6-dehydratase: 107885961, 107904028, 107928086, 107928094, 107933899, 107933917, 107959672, 107959712, 121202819, 121214094, 121223447.
2) UDP-4-dehydro-6-deoxy-D-glucose <=> UDP-4-keto-rhamnose (R08704, EC 1.1.1.-, 5.1.3.-). Catalysed by 3,5-epimerase/4-reductase: 107929277, 107963680.
3) UDP-4-keto-rhamnose => UDP-L-rhamnose. UDP-4-keto-rhamnose + NADPH + H+ <=> UDP-L-rhamnose + NADP+ (R08705, EC 1.1.1.-). Catalysed by 3,5-epimerase/4-reductase: 107929277, 107963680.

## Reaction sequence 2
1) GDP-mannose => GDP-4-dehydro-6-deoxy-D-mannose. GDP-mannose <=> GDP-4-dehydro-6-deoxy-D-mannose + H2O (R00888, EC 4.2.1.47). Catalysed by GDPmannose 4,6-dehydratase: 107911032, 107913008, 107920531.
2) GDP-4-dehydro-6-deoxy-D-mannose => GDP-L-fucose. GDP-L-fucose + NADP+ <=> GDP-4-dehydro-6-deoxy-D-mannose + NADPH + H+ (R05692, EC 1.1.1.271). Catalysed by GDP-L-fucose synthase: 107907461, 107944887.

## Reaction sequence 3 (genes listed for only part of it)
1) D-Ribulose 5-phosphate <=> D-Arabinose 5-phosphate. D-Arabinose 5-phosphate <=> D-Ribulose 5-phosphate (R01530, EC 5.3.1.13). Catalysed by arabinose-5-phosphate isomerase: 107922790, 107936752, 107954615, 121219611.
2) D-Arabinose 5-phosphate => 3-Deoxy-D-manno-octulosonate 8-phosphate. 3-Deoxy-D-manno-octulosonate 8-phosphate + Orthophosphate <=> Phosphoenolpyruvate + D-Arabinose 5-phosphate + H2O (R03254, EC 2.5.1.55). Catalysed by 2-dehydro-3-deoxyphosphooctonate aldolase (KDO 8-P synthase): 107913976, 107919019.
3) 3-Deoxy-D-manno-octulosonate 8-phosphate => 3-Deoxy-D-manno-octulosonate. Reaction R03350. No gene is listed for this step.
4) 3-Deoxy-D-manno-octulosonate => CMP-3-deoxy-D-manno-octulosonate. CTP + 3-Deoxy-D-manno-octulosonate <=> Diphosphate + CMP-3-deoxy-D-manno-octulosonate (R03351, EC 2.7.7.38). Catalysed by 3-deoxy-manno-octulosonate cytidylyltransferase (CMP-KDO synthetase): 107904079, 107948647.

## Further reactions
- UDP-glucose => UDP-glucuronate. UDP-glucose + H2O + 2 NAD+ <=> UDP-glucuronate + 2 NADH + 2 H+ (R00286, EC 1.1.1.22). Catalysed by UDPglucose 6-dehydrogenase: 107887357, 107893665, 107910136, 107911831, 107918803, 107920024, 107923962, 107924458, 107943824, 107945457, 107946386, 107947049, 107953472.
- D-Mannose 1-phosphate <=> GDP-mannose. GTP + D-Mannose 1-phosphate <=> Diphosphate + GDP-mannose (R00885, EC 2.7.7.13). Catalysed by mannose-1-phosphate guanylyltransferase: 107899333, 107926700, 107948916, 107953544, 107955565, 107958596, 121207808, 121222620.
- Ferricytochrome b5 => Ferrocytochrome b5. NADH + 2 Ferricytochrome b5 <=> NAD+ + 2 Ferrocytochrome b5 + H+ (R00100, EC 1.6.2.2). Catalysed by cytochrome-b5 reductase: 107889240, 107891093, 107901281, 107911378, 107913623, 107936269, 107956267, 107962630.
- D-Glucose 1-phosphate <=> UDP-glucose. UTP + D-Glucose 1-phosphate <=> Diphosphate + UDP-glucose (R00289, EC 2.7.7.64, 2.7.7.9). Catalysed by UTP--glucose-1-phosphate uridylyltransferase: 107891001, 107895238, 107912877, 107913328, 107916979, 121204914; UDP-sugar pyrophosphorylase: 107897588, 107938693, 107939552, 107949516; UTP---glucose-1-phosphate uridylyltransferase: 107931841, 121207899.
- N-Acetyl-alpha-D-glucosamine 1-phosphate => UDP-N-acetyl-alpha-D-glucosamine. UTP + N-Acetyl-alpha-D-glucosamine 1-phosphate <=> Diphosphate + UDP-N-acetyl-alpha-D-glucosamine (R00416, EC 2.7.7.23). Catalysed by UDP-N-acetylglucosamine/UDP-N-acetylgalactosamine diphosphorylase: 107927698, 107938529, 107945296.

This pathway is O-Antigen nucleotide sugar biosynthesis - Gossypium hirsutum (upland cotton).
KEGG pathway ghi00541
Class: Metabolism > Glycan biosynthesis and metabolism

## Modules complete in this genome
- GDP-L-Fuc biosynthesis, GDP-Man => GDP-L-Fuc (M01016)
- UDP-L-Rha biosynthesis, UDP-Glc => UDP-L-Rha (M01021)
